A KEGG organism pathway
Organism: Parasphingorhabdus halotolerans (Prokaryotes > Bacteria > Alphaproteobacteria > Parasphingorhabdus)
Derived from the reference map by orthology, which does not show that the pathway is active here.

[Genes]
  mutS (HF685_15265): DNA mismatch repair protein MutS [K03555]
  mutL (HF685_03060): DNA mismatch repair endonuclease MutL [K03572]
  HF685_00405: UvrD-helicase domain-containing protein [K03657; EC 5.6.2.4]
  HF685_11670: ATP-dependent helicase [K03657; EC 5.6.2.4]
  HF685_07305: exodeoxyribonuclease VII large subunit [K03601; EC 3.1.11.6]
  HF685_08540: exodeoxyribonuclease VII small subunit [K03602; EC 3.1.11.6]
  recJ (HF685_14440): single-stranded-DNA-specific exonuclease RecJ [K07462; EC 3.1.-.-]
  ssb (HF685_02095): single-stranded DNA-binding protein [K03111]
  ssb (HF685_07405): single-stranded DNA-binding protein [K03111]
  HF685_11880: single-stranded DNA-binding protein [K03111]
  ssb (HF685_14365): single-stranded DNA-binding protein [K03111]
  HF685_14425: single-stranded DNA-binding protein [K03111]
  dnaE (HF685_01345): DNA polymerase III subunit alpha [K02337; EC 2.7.7.7]
  HF685_04475: DNA polymerase III subunit beta [K02338; EC 2.7.7.7]
  HF685_03130: DNA polymerase III subunit gamma/tau [K02343; EC 2.7.7.7]
  HF685_10470: hypothetical protein [K02340; EC 2.7.7.7]
  HF685_02045: AAA family ATPase [K02341; EC 2.7.7.7]
  dnaQ (HF685_10540): DNA polymerase III subunit epsilon [K02342; EC 2.7.7.7]
  HF685_15820: DNA polymerase III subunit chi [K02339; EC 2.7.7.7]
  ligA (HF685_04320): NAD-dependent DNA ligase LigA [K01972; EC 6.5.1.2]

Name of this pathway: Mismatch repair - Parasphingorhabdus halotolerans
KEGG pathway phao03430
Class: Genetic Information Processing > Replication and repair
